NAD(+) biosynthesis in Pilibacter termitis

Class: Cofactor biosynthesis. Proteins placed by automatic annotation (unreviewed entries).

Sub-pathway: nicotinate D-ribonucleotide from nicotinate
Step 1 of 1: nicotinate phosphoribosyltransferase (EC 6.3.4.21). Genes: SAMN02745116_00864 (A0A1T4LYE6)
  5-phospho-alpha-D-ribose 1-diphosphate + nicotinate + ATP + H2O = nicotinate beta-D-ribonucleotide + ADP + phosphate + diphosphate [RHEA:36163]

Sub-pathway: deamido-NAD(+) from nicotinate D-ribonucleotide
Step 1 of 1: nicotinate-nucleotide adenylyltransferase (EC 2.7.7.18). Genes: nadD (SAMN02745116_00404, A0A1T4KUY2)
  nicotinate beta-D-ribonucleotide + ATP + H(+) = deamido-NAD(+) + diphosphate [RHEA:22860]

Sub-pathway: NAD(+) from deamido-NAD(+) (ammonia route)
Step 1 of 1: NAD(+) synthase (EC 6.3.1.5). Genes: nadE (SAMN02745116_00867, A0A1T4LYE2)
  deamido-NAD(+) + NH4(+) + ATP = AMP + diphosphate + NAD(+) + H(+) [RHEA:21188]
